One subsystem of Gut microbiome atlas model msp_1617, a genome-scale metabolic model of unclassified Lachnospiraceae (metagenomic species pangenome msp_1617): 13 reactions.
The model file names no subsystems; reactions are grouped by the subsystem or pathway that their identifiers have in BiGG, VMH, KEGG or MetaCyc, so a group may be only a fragment of its pathway.

1. Acetyl-CoA:carbon-dioxide ligase (ADP-forming), EC 6.4.1.2
   ATP + Acetyl-CoA + H2CO3 ⇌ ADP + Phosphate + H+ + Malonyl-CoA  (cytosol)

2. Palmitate:CoA ligase (AMP-forming), EC 6.2.1.3
   ATP + CoA + H+ + Palmitate → PPi + AMP + Palmitoyl-CoA  (cytosol)

3. (3R)-3-Hydroxypalmitoyl-[acyl-carrier-protein]:NADP+ oxidoreductase, EC 1.1.1.100, 2.3.1.85, 2.3.1.86
   NADPH + H+ + 3-oxohexadecanoyl-acp → NADP + R-3-hydroxypalmitoyl-acyl-carrierprotein-  (cytosol)

4. (3R)-3-Hydroxyhexanoyl-[acyl-carrier-protein]:NADP+ oxidoreductase, EC 1.1.1.100, 2.3.1.85, 2.3.1.86
   NADPH + H+ + 3-Oxohexanoyl-[acp] → NADP + D-3-Hydroxyhexanoyl-[acp]  (cytosol)

5. (3R)-3-Hydroxydecanoyl-[acyl-carrier-protein]:NADP+ oxidoreductase, EC 1.1.1.100, 2.3.1.85, 2.3.1.86
   NADPH + H+ + 3-oxodecanoyl-acp → NADP + (R)-3-Hydroxydecanoyl-[acyl-carrier protein]  (cytosol)

6. (3R)-3-Hydroxybutanoyl-[acyl-carrier protein]:NADP+ oxidoreductase, EC 1.1.1.100, 2.3.1.85, 2.3.1.86
   NADP + (R)-3-Hydroxybutanoyl-[acyl-carrier protein] ⇌ NADPH + H+ + Acetoacetyl-ACP  (cytosol)

7. (3R)-3-Hydroxydodecanoyl-[acyl-carrier-protein]:NADP+ oxidoreductase, EC 1.1.1.100, 2.3.1.85, 2.3.1.86
   NADPH + H+ + 3-oxododecanoyl-acp → NADP + D-3-Hydroxydodecanoyl-[acp]  (cytosol)

8. (3R)-3-Hydroxyoctanoyl-[acyl-carrier-protein]:NADP+ oxidoreductase, EC 1.1.1.100, 2.3.1.85, 2.3.1.86
   NADPH + H+ + 3-oxooctanoyl-acp → NADP + (R)-3-Hydroxyoctanoyl-[acyl-carrier protein]  (cytosol)

9. (3R)-3-Hydroxytetradecanoyl-[acyl-carrier-protein]:NADP+, EC 1.1.1.100, 2.3.1.85, 2.3.1.86
   NADPH + H+ + 3-oxotetradecanoyl-acp → NADP + HMA  (cytosol)

10. Dodecanoyl-[acyl-carrier-protein] hydrolase, EC 3.1.2.21, 3.1.2.14
   H2O + Dodecanoyl-ACP → H+ + ddca + ACP  (cytosol)

11. 3oxoacyl-acp reductase (c18:0), EC 1.1.1.100
   NADPH + H+ + 3-Oxostearoyl-[acp] → NADP + 3-Hydroxystearoyl-[acp]  (cytosol)

12. fatty-acyl-ACP hydrolase, EC 3.1.2.14, 3.1.2.-
   H2O + Decanoyl-ACP → H+ + Decanoate + ACP  (cytosol)

13. fatty-acyl-ACP hydrolase, EC 3.1.2.14, 3.1.2.-
   H2O + Octanoyl-ACP → H+ + octanoate + ACP  (cytosol)

Subsystem: Fatty acid biosynthesis